Organism: Carboxydothermus hydrogenoformans Z-2901. Proteins placed by automatic annotation (unreviewed entries).

Member: 6-carboxytetrahydropterin synthase (EC 4.1.2.50). Genes: CHY_0951 (Q3ADI6)
  7,8-dihydroneopterin 3'-triphosphate + H2O = 6-carboxy-5,6,7,8-tetrahydropterin + triphosphate + acetaldehyde + 2 H(+) [RHEA:27966]
Member: 7-carboxy-7-deazaguanine synthase (EC 4.3.99.3). Genes: queE (CHY_0954, Q3ADI3)
  6-carboxy-5,6,7,8-tetrahydropterin + H(+) = 7-carboxy-7-carbaguanine + NH4(+) [RHEA:27974]

Pathway: 7-cyano-7-deazaguanine biosynthesis (purine metabolism) in Carboxydothermus hydrogenoformans Z-2901.
